Organism: Roseicella aquatilis. Proteins placed by automatic annotation (unreviewed entries).

Sub-pathway: N-formimidoyl-L-glutamate from L-histidine
Step 1 of 3: histidine ammonia-lyase (EC 4.3.1.3). Genes: hutH (EXY23_00145, A0A4R4DZT4)
  L-histidine = trans-urocanate + NH4(+) [RHEA:21232]
Step 2 of 3: urocanate hydratase (EC 4.2.1.49). Genes: hutU (EXY23_00140, A0A4R4DU81)
  4-imidazolone-5-propanoate = trans-urocanate + H2O [RHEA:13101]
Step 3 of 3: imidazolonepropionase (EC 3.5.2.7). Genes: hutI (EXY23_00150, A0A4R4DVH7)
  4-imidazolone-5-propanoate + H2O = N-formimidoyl-L-glutamate [RHEA:23660]

Pathway: L-histidine degradation into L-glutamate (amino-acid degradation) in Roseicella aquatilis.
